Cell cycle organisation > mitosis and meiosis > sister chromatid separation > spindle assembly checkpoint machinery > checkpoint protein (BUB3)
Anthoceros agrestis, MapMan bin assignment (PLAZA 5.0)

Identifier: 13.3.4.5.2
Parent bin: Cell cycle organisation > mitosis and meiosis > sister chromatid separation > spindle assembly checkpoint machinery

Genes assigned to this bin (1):
- AagrBONN_evm.TU.Sc2ySwM_362.2647
